Butanoate metabolism in Aquibacillus halophilus

Class: Lipid metabolism. Proteins placed by automatic annotation (unreviewed entries).

Other members. Genes: GH741_07475 (A0A6A8D9T9), GH741_02240 (A0A6A8DCH9)
